Organism: Clostridium cavendishii DSM 21758. Proteins placed by automatic annotation (unreviewed entries).

Sub-pathway: (R)-pantoate from 3-methyl-2-oxobutanoate
Step 1 of 2: 3-methyl-2-oxobutanoate hydroxymethyltransferase (EC 2.1.2.11). Genes: panB (SAMN02745163_00969, A0A1M6EWQ2)
  (6R)-5,10-methylene-5,6,7,8-tetrahydrofolate + 3-methyl-2-oxobutanoate + H2O = 2-dehydropantoate + (6S)-5,6,7,8-tetrahydrofolate [RHEA:11824]

Sub-pathway: beta-alanine from L-aspartate
Step 1 of 1: aspartate 1-decarboxylase (EC 4.1.1.11). Genes: panD (SAMN02745163_00971, A0A1M6EWZ1), panD (SAMN02745163_03009, A0A1M6NTG6)
  L-aspartate + H(+) = beta-alanine + CO2 [RHEA:19497]

Sub-pathway: (R)-pantothenate from (R)-pantoate and beta-alanine
Step 1 of 1: pantoate--beta-alanine ligase (AMP-forming) (EC 6.3.2.1). Genes: panC (SAMN02745163_00970, A0A1M6EX12)
  (R)-pantoate + beta-alanine + ATP = (R)-pantothenate + AMP + diphosphate + H(+) [RHEA:10912]

Pathway: (R)-pantothenate biosynthesis (cofactor biosynthesis) in Clostridium cavendishii DSM 21758.
